# Regulation of actin cytoskeleton - Notechis scutatus (mainland tiger snake)
KEGG pathway nss04810
Organism: Notechis scutatus (mainland tiger snake) (Eukaryotes > Animals > Reptiles > Squamata)
Projected from a reference pathway through KEGG orthologs, so not all of it need apply to this organism.
Class: Cellular Processes > Cell motility

Interactions and regulation (reference wiring, genes placed by orthology):
  1-Acyl-sn-glycerol 3-phosphate activates LPAR1 group (LPAR1, LPAR2, LPAR5, 113425344 [LPAR4]).
  LPAR1 group activates GNA12/GNA13.
  GNA12/GNA13 activates ARHGEF1/ARHGEF12.
  ARHGEF1/ARHGEF12 activates RHOA/113422967 [RHOA].
  RHOA/113422967 [RHOA] activates ROCK1/ROCK2 and DIAPH1/DIAPH2.
  RHOA/113422967 [RHOA] inhibits RAC1 group (RAC1, RAC2, RAC3, 113432389 [RAC1]).
  RAC1 group activates IQGAP1/IQGAP2/IQGAP3, BAIAP2/113418606 [BAIAP2] and PAK2 group (PAK2, PAK3, PAK4, PAK5, PAK6).
  RAC1 group inhibits the complex of ABI2 + NCKAP1/NCKAP1L + CYFIP1/CYFIP2.
  PAK2 group phosphorylates ARHGEF6/ARHGEF7 and LIMK1/LIMK2.
  PAK2 group inhibits MYLK/MYLK3/MYLK4 by phosphorylation.
  ARHGEF6/ARHGEF7 inhibits ARHGEF1/ARHGEF12.
  ARHGEF6/ARHGEF7 activates RAC1 group.
  MYLK/MYLK3/MYLK4 phosphorylates MYL2 group (MYL2, MYL5, MYL7, MYL9, MYL10, MYL11, 113414819 [MYL12], 113426695 [MYLPF]).
  LIMK1/LIMK2 inhibits CFL2/CFL1/113425441 [CFL] by phosphorylation.
  The complex of ABI2 + NCKAP1/NCKAP1L + CYFIP1/CYFIP2 inhibits the complex of WASF1 + BRK1.
  The complex of WASF1 + BRK1 activates ACTR2 group (ACTR2, ACTR3, ACTR3B, ARPC1B, ARPC1A, ARPC2, ARPC3, ARPC4, ARPC5, ARPC5L, 113429015 [ACTR2]).
  BAIAP2/113418606 [BAIAP2] activates WASF2.
  WASF2 activates ACTR2 group.
  ROCK1/ROCK2 activates MYL2 group.
  ROCK1/ROCK2 phosphorylates SLC9A1, PIP5K1B group (PIP5K1B, PIP5K1A, PIP5K1C, PIP4K2C, PIP4K2A, PIP4K2B, PIKFYVE) and LIMK1/LIMK2.
  ROCK1/ROCK2 inhibits PPP1CA group (PPP1CA, PPP1CB, PPP1CC, PPP1R12A, PPP1R12B, PPP1R12C) by phosphorylation.
  PIP5K1B group is linked to VCL and ACTN1/ACTN4 via 1-Phosphatidyl-D-myo-inositol 4,5-bisphosphate/1-Phosphatidyl-1D-myo-inositol 3,4-bisphosphate.
  SLC9A1 activates EZR/RDX/MSN.
  PPP1CA group inhibits MYL2 group by dephosphorylation.
  DIAPH1/DIAPH2 activates PFN2/PFN4/PFN3.
  CXCL12 activates CXCR4.
  CXCR4 activates GNA12/GNA13.
  F2 activates 113413871 [F2R]/113413956 [F2R].
  113413871 [F2R]/113413956 [F2R] activates GNA12/GNA13.
  INS activates INSRR group (INSRR, EGFR, FGFR1, FGFR2, FGFR3, FGFR4, PDGFRA, PDGFRB).
  INSRR group activates SOS2/SOS1.
  SOS2/SOS1 activates HRAS group (HRAS, KRAS, NRAS, RRAS2, RRAS, MRAS, 113418546 [KRAS]).
  HRAS group activates ARAF group (ARAF, BRAF, RAF1, MOS), PIK3CB group (PIK3CB, PIK3CA, PIK3CD, PIK3R3, PIK3R1, PIK3R2) and ARHGEF6.
  ARAF group phosphorylates MAP2K1/MAP2K2.
  MAP2K1/MAP2K2 phosphorylates MAPK1/113421765 [ERK].
  MAPK1/113421765 [ERK] inhibits ROCK1/ROCK2 by phosphorylation.
  ARHGEF6 activates RAC1 group.
  EGF group (EGF, FGF1, FGF2, FGF3, FGF4, FGF10, FGF20, FGF8, FGF18, FGF22, FGF9, FGF5, FGF7, FGF16, FGF19, FGF21, FGF23, PDGFA, PDGFB, PDGFD, PDGFC) activates INSRR group.
  FN1 activates ITGA1 group (ITGA1, ITGA2, ITGA2B, ITGA3, ITGA4, ITGA5, ITGA6, ITGA7, ITGA8, ITGA9, ITGA10, ITGA11, ITGAV, ITGAL, ITGB1, ITGB2, ITGB3, ITGB4, ITGB5, ITGB6, ITGB8, 113422487 [ITGAX], 113416559 [ITGB6]).
  ITGA1 group activates SRC and the complex of CRKL/CRK/113421719 [CRK] + BCAR1 + PTK2.
  SRC phosphorylates ARHGAP35.
  ARHGAP35 inhibits RHOA/113422967 [RHOA].
  Acetylcholine activates BDKRB2 group (BDKRB2, CHRM2, CHRM3, CHRM4, CHRM5).
  BDKRB2 group activates GNG12.
  GNG12 activates FGD1/FGD3 and PAK2 group.
  FGD1/FGD3 activates CDC42.
  CDC42 activates PAK2 group, IQGAP1/IQGAP2/IQGAP3, DIAPH3 and WASL.
  DIAPH3 activates BAIAP2/113418606 [BAIAP2].
  BAIAP2/113418606 [BAIAP2] activates ENAH.
  WASL activates ACTR2 group.
  KNG1/113422709 [KNG] activates BDKRB2 group.
  C5 group (C5, C7, C8A, C8B, C8G) activates AKT3/AKT1/AKT2.
  AKT3/AKT1/AKT2 activates RGCC by phosphorylation.
  RGCC activates RHOA/113422967 [RHOA].
  VAV3 group (VAV3, VAV1, VAV2, TIAM1) is linked to PIK3CB group via Phosphatidylinositol-3,4,5-trisphosphate.
  VAV3 group activates RAC1 group.
  APC/APC2 activates SPATA13/ARHGEF4.
  SPATA13/ARHGEF4 activates RAC1 group.
  ACTG1/113429080 [ACTB_G1]/113431096 [ACTB_G1] binds ACTR2 group.
  CYRIA/113416013 [CYRI] inhibits RAC1 group.
  ACTG1/113429080 [ACTB_G1]/113431096 [ACTB_G1] binds CFL2/CFL1/113425441 [CFL], PFN2/PFN4/PFN3 and TMSB4X/113424882 [TMSB4].
  SSH1/SSH3 dephosphorylates CFL2/CFL1/113425441 [CFL].
  MYH10 group (MYH10, MYH11, MYH9, 113421794 [MYH9s]) binds ACTG1/113429080 [ACTB_G1]/113431096 [ACTB_G1] and MYL2 group.
  VCL is linked to PIP5K1B group via 1-Phosphatidyl-D-myo-inositol 4,5-bisphosphate/1-Phosphatidyl-1D-myo-inositol 3,4-bisphosphate.
  PIP5K1B group inhibits SCIN/GSN.

Genes:
  PIP5K1B (113417210): phosphatidylinositol 4-phosphate 5-kinase type-1 beta [K00889; EC 2.7.1.68]
  PIP5K1A (113424333): putative PIP5K1A and PSMD4-like protein [K00889; EC 2.7.1.68]
  PIP5K1C (113425597): phosphatidylinositol 4-phosphate 5-kinase type-1 gamma [K00889; EC 2.7.1.68]
  MYLK (113410684): myosin light chain kinase, smooth muscle [K00907; EC 2.7.11.18]
  MYLK3 (113417534): myosin light chain kinase 3 [K00907; EC 2.7.11.18]
  MYLK4 (113417985): myosin light chain kinase family member 4 [K00907; EC 2.7.11.18]
  PIP4K2C (113416178): phosphatidylinositol 5-phosphate 4-kinase type-2 gamma [K00920; EC 2.7.1.149]
  PIP4K2A (113417351): phosphatidylinositol 5-phosphate 4-kinase type-2 alpha [K00920; EC 2.7.1.149]
  PIP4K2B (113424421): phosphatidylinositol 5-phosphate 4-kinase type-2 beta isoform X1 [K00920; EC 2.7.1.149]
  PIKFYVE (113415669): 1-phosphatidylinositol 3-phosphate 5-kinase [K00921; EC 2.7.1.150]
  PIK3CB (113409751): phosphatidylinositol 4,5-bisphosphate 3-kinase catalytic subunit beta isoform [K00922; EC 2.7.1.153]
  PIK3CA (113411541): phosphatidylinositol 4,5-bisphosphate 3-kinase catalytic subunit alpha isoform [K00922; EC 2.7.1.153]
  PIK3CD (113424646): phosphatidylinositol 4,5-bisphosphate 3-kinase catalytic subunit delta isoform [K00922; EC 2.7.1.153]
  F2 (113414351): prothrombin [K01313; EC 3.4.21.5]
  APC (113415689): adenomatous polyposis coli protein isoform X1 [K02085]
  APC2 (113425599): adenomatous polyposis coli protein 2 [K02085]
  PIK3R3 (113410978): phosphoinositide-3-kinase regulatory subunit alpha/beta/delta [K02649]
  PIK3R1 (113413935): phosphatidylinositol 3-kinase regulatory subunit alpha isoform X1 [K02649]
  PIK3R2 (113414090): phosphatidylinositol 3-kinase regulatory subunit beta [K02649]
  HRAS (113412507): GTPase HRas [K02833]
  SOS2 (113414133): son of sevenless homolog 2 isoform X1 [K03099]
  SOS1 (113420311): son of sevenless homolog 1 [K03099]
  KNG1 (113422708): kininogen-1-like [K03898]
  113422709: kininogen-1-like [K03898]
  113413871: proteinase-activated receptor 1-like [K03914]
  113413956: proteinase-activated receptor 1-like [K03914]
  BDKRB2 (113419806): bradykinin receptor B2 [K03916]
  C5 (113424789): complement C5 [K03994]
  C7 (113411403): complement component 7 [K03996]
  C8A (113410921): complement component 8 subunit alpha [K03997]
  C8B (113411059): complement component 8 subunit beta [K03998]
  C8G (113432065): complement component 8 subunit gamma [K03999]
  CHRM2 (113431078): muscarinic acetylcholine receptor M2 [K04130]
  CHRM3 (113413281): muscarinic acetylcholine receptor M3 [K04131]
  CHRM4 (113414247): muscarinic acetylcholine receptor M4 [K04132]
  CHRM5 (113409951): muscarinic acetylcholine receptor M5 [K04133]
  CXCR4 (113410708): C-X-C chemokine receptor type 4 [K04189]
  113425344: lysophosphatidic acid receptor 6-like [K04275]
  LPAR1 (113415061): lysophosphatidic acid receptor 1 [K04289]
  LPAR2 (113416126): lysophosphatidic acid receptor 2 [K04291]
  GNA12 (113423705): guanine nucleotide-binding protein subunit alpha-12 [K04346]
  GNG12 (113411096): guanine nucleotide-binding protein G(I)/G(S)/G(O) subunit gamma-12 [K04347]
  EGF (113412783): pro-epidermal growth factor [K04357]
  FGF3 (113410179): fibroblast growth factor 3 [K04358]
  FGF4 (113410180): fibroblast growth factor 4 [K04358]
  FGF10 (113411419): fibroblast growth factor 10 [K04358]
  FGF20 (113411764): fibroblast growth factor 20 [K04358]
  FGF8 (113412135): fibroblast growth factor 8 [K04358]
  FGF18 (113412671): LOW QUALITY PROTEIN: fibroblast growth factor 18 [K04358]
  FGF22 (113414222): fibroblast growth factor 22 [K04358]
  FGF9 (113416878): fibroblast growth factor 9 [K04358]
  FGF5 (113417897): fibroblast growth factor 5 [K04358]
  FGF7 (113418291): fibroblast growth factor 7 [K04358]
  FGF16 (113423483): fibroblast growth factor 16 [K04358]
  PDGFA (113423617): platelet-derived growth factor subunit A [K04359]
  EGFR (113422095): epidermal growth factor receptor isoform X1 [K04361; EC 2.7.10.1]
  FGFR1 (113420990): fibroblast growth factor receptor 1 isoform X1 [K04362; EC 2.7.10.1]
  PDGFRA (113422760): platelet-derived growth factor receptor alpha [K04363; EC 2.7.10.1]
  BRAF (113432841): serine/threonine-protein kinase B-raf [K04365; EC 2.7.11.1]
  RAF1 (113418209): RAF proto-oncogene serine/threonine-protein kinase isoform X1 [K04366; EC 2.7.11.1]
  MOS (113429982): proto-oncogene serine/threonine-protein kinase mos [K04367; EC 2.7.11.1]
  MAP2K1 (113415615): dual specificity mitogen-activated protein kinase kinase 1 [K04368; EC 2.7.12.2]
  MAP2K2 (113425513): dual specificity mitogen-activated protein kinase kinase 2 [K04369; EC 2.7.12.2]
  113421765: mitogen-activated protein kinase 1-like [K04371; EC 2.7.11.24]
  MAPK1 (113424609): mitogen-activated protein kinase 1 [K04371; EC 2.7.11.24]
  RAC1 (113425273): ras-related C3 botulinum toxin substrate 1 [K04392]
  113432389: Ras-related C3 botulinum toxin substrate 1 [K04392]
  CDC42 (113427574): cell division control protein 42 homolog [K04393]
  PAK2 (113429752): serine/threonine-protein kinase PAK 2 [K04410; EC 2.7.11.1]
  113421719: C-crk adapter molecule crk [K04438]
  CRKL (113422144): crk-like protein [K04438]
  CRK (113426559): adapter molecule crk [K04438]
  AKT3 (113413278): RAC-gamma serine/threonine-protein kinase isoform X1 [K04456; EC 2.7.11.1]
  AKT1 (113413668): RAC-alpha serine/threonine-protein kinase [K04456; EC 2.7.11.1]
  AKT2 (113425569): RAC-beta serine/threonine-protein kinase isoform X1 [K04456; EC 2.7.11.1]
  RHOA (113415769): transforming protein RhoA [K04513]
  113422967: transforming protein RhoA-like [K04513]
  ROCK1 (113413762): rho-associated protein kinase 1 [K04514; EC 2.7.11.39]
  INS (113412472): insulin [K04526]
  GNA13 (113419429): guanine nucleotide-binding protein subunit alpha-13 [K04639]
  INSRR (113424336): insulin receptor-related protein [K05086; EC 2.7.10.1]
  PDGFRB (113424511): platelet-derived growth factor receptor beta [K05089; EC 2.7.10.1]
  FGFR2 (113413341): fibroblast growth factor receptor 2 isoform X1 [K05093; EC 2.7.10.1]
  FGFR3 (113427454): fibroblast growth factor receptor 3-like [K05094; EC 2.7.10.1]
  FGFR4 (113415824): fibroblast growth factor receptor 4 [K05095; EC 2.7.10.1]
  PDGFD (113417310): platelet-derived growth factor D isoform X1 [K05450]
  PDGFC (113417441): platelet-derived growth factor C [K05450]
  BAIAP2 (113417383): BAI1-associated protein 2 [K05627]
  113418606: BAI1-associated protein 2 [K05627]
  ACTG1 (113417391): actin, cytoplasmic 2 [K05692]
  113429080: actin, cytoplasmic 1 [K05692]
  113431096: actin, clone 302-like [K05692]
  ACTN1 (113414305): alpha-actinin-1 isoform X1 [K05699]
  ACTN4 (113425829): alpha-actinin-4 [K05699]
  VCL (113416359): vinculin [K05700]
  SRC (113410464): proto-oncogene tyrosine-protein kinase Src isoform X1 [K05704; EC 2.7.10.2]
  FN1 (113415656): fibronectin isoform X1 [K05717]
  ITGAL (113421720): integrin alpha L [K05718]
  ITGB1 (113415014): integrin beta-1 [K05719]
  FGD1 (113417742): FYVE, RhoGEF and PH domain containing 1 [K05720]
  FGD3 (113418430): FYVE, RhoGEF and PH domain containing 3 [K05722]
  PTK2 (113422691): focal adhesion kinase 1 [K05725; EC 2.7.10.2]
  BCAR1 (113420290): breast cancer anti-estrogen resistance 1 [K05726]
  ARHGEF6 (113423758): Rho guanine nucleotide exchange factor 6 [K05729]
  VAV3 (113414719): guanine nucleotide exchange factor VAV [K05730]
  VAV1 (113419931): guanine nucleotide exchange factor VAV [K05730]
  VAV2 (113427337): guanine nucleotide exchange factor VAV [K05730]
  TIAM1 (113409866): T-lymphoma invasion and metastasis-inducing protein 1 [K05731]
  ARHGAP35 (113428073): glucocorticoid receptor DNA-binding factor 1 [K05732]
  PAK3 (113419284): serine/threonine-protein kinase PAK 3 [K05733; EC 2.7.11.1]
  PAK4 (113426469): serine/threonine-protein kinase PAK 4 isoform X1 [K05734; EC 2.7.11.1]
  PAK6 (113410124): serine/threonine-protein kinase PAK 6 [K05735; EC 2.7.11.1]
  PAK5 (113412664): serine/threonine-protein kinase PAK 5 [K05736; EC 2.7.11.1]
  DIAPH1 (113422325): protein diaphanous homolog 1 [K05740]
  DIAPH2 (113416730): protein diaphanous homolog 2 isoform X1 [K05741]
  SLC9A1 (113417644): sodium/hydrogen exchanger 1 [K05742]
  LIMK1 (113414667): LIM domain kinase 1 [K05743; EC 2.7.11.1]
  LIMK2 (113422164): LIM domain kinase 2 [K05744; EC 2.7.11.1]
  DIAPH3 (113415891): protein diaphanous homolog 3 [K05745]
  ENAH (113421656): enabled [K05746]
  WASF2 (113417611): wiskott-Aldrich syndrome protein family member 2 [K05748]
  CYFIP1 (113411660): cytoplasmic FMR1 interacting protein [K05749]
  CYFIP2 (113421641): cytoplasmic FMR1 interacting protein [K05749]
  NCKAP1 (113412425): NCK-associated protein 1 [K05750]
  NCKAP1L (113416110): NCK-associated protein 1 [K05750]
  ABI2 (113421064): abl interactor 2 [K05751]
  BRK1 (113415773): chromosome 3 open reading frame 10 [K05752]
  WASF1 (113411447): wiskott-Aldrich syndrome protein family member 1 [K05753]
  ARPC5 (113413178): actin-related protein 2/3 complex subunit 5 [K05754]
  ARPC5L (113424836): actin-related protein 2/3 complex subunit 5-like protein [K05754]
  ARPC4 (113421967): actin-related protein 2/3 complex subunit 4 [K05755]
  ARPC3 (113425047): actin-related protein 2/3 complex subunit 3 [K05756]
  ARPC1B (113423605): actin-related protein 2/3 complex subunit 1B [K05757]
  ARPC1A (113423611): actin-related protein 2/3 complex subunit 1A [K05757]
  ARPC2 (113410789): actin-related protein 2/3 complex subunit 2 [K05758]
  PFN2 (113410410): profilin-2 [K05759]
  PFN4 (113415094): profilin-4 [K05759]
  PFN3 (113421870): profilin-3 [K05759]
  PXN (113423301): paxillin [K05760]
  RDX (113416953): radixin [K05762]
  MSN (113428941): moesin [K05763]
  TMSB4X (113411702): thymosin beta-4 [K05764]
  113424882: thymosin beta-12-like [K05764]
  CFL2 (113410084): cofilin-2 isoform X1 [K05765]
  CFL1 (113425440): cofilin-2-like [K05765]
  113425441: cofilin-1-like [K05765]
  SSH1 (113423915): protein phosphatase Slingshot homolog 1 [K05766; EC 3.1.3.16, 3.1.3.48]
  SSH3 (113424745): protein phosphatase Slingshot homolog 3 isoform X1 [K05766; EC 3.1.3.16, 3.1.3.48]
  IQGAP2 (113413957): ras GTPase-activating-like protein IQGAP2 isoform X1 [K05767]
  IQGAP3 (113424197): ras GTPase-activating-like protein IQGAP3 [K05767]
  SCIN (113418732): adseverin [K05768]
  GSN (113426850): gelsolin isoform X1 [K05768]
  SPATA13 (113416929): Rho guanine nucleotide exchange factor 4/29 [K05769]
  ARHGEF4 (113420484): Rho guanine nucleotide exchange factor 4/29 [K05769]
  PPP1CA (113410870): serine/threonine-protein phosphatase PP1-alpha catalytic subunit [K06269; EC 3.1.3.16]
  PPP1CB (113421356): serine/threonine-protein phosphatase PP1-beta catalytic subunit isoform X1 [K06269; EC 3.1.3.16]
  PPP1CC (113424903): serine/threonine-protein phosphatase PP1-gamma catalytic subunit isoform X1 [K06269; EC 3.1.3.16]
  PPP1R12A (113412228): protein phosphatase 1 regulatory subunit 12A [K06270]
  113422487: integrin alpha X [K06462]
  ITGB2 (113419533): integrin beta 2 [K06464]
  ITGA2B (113422604): integrin alpha-IIb [K06476]
  ITGA1 (113411423): integrin alpha-1 [K06480]
  ITGA2 (113411426): integrin alpha-2 isoform X1 [K06481]
  ITGA3 (113413449): integrin alpha-3 [K06482]
  ITGA4 (113412433): integrin alpha-4 [K06483]
  ITGA5 (113416112): integrin alpha-5 [K06484]
  ITGA6 (113418690): integrin alpha-6 [K06485]
  ITGAV (113412421): integrin alpha-V isoform X1 [K06487]
  ITGB3 (113422071): integrin beta-3 [K06493]
  ITGB4 (113412075): integrin beta-4 isoform X1 [K06525]
  ITGA7 (113420736): integrin alpha-7 [K06583]
  ITGA8 (113421139): integrin alpha-8 [K06584]
  ITGA9 (113419916): integrin alpha-9 [K06585]
  ITGA10 (113424664): integrin alpha-10 [K06586]
  ITGA11 (113425680): integrin alpha-11 [K06587]
  ITGB5 (113410750): integrin beta-5 [K06588]
  ITGB6 (113416505): integrin beta-6 [K06589]
  113416559: integrin beta 6 [K06589]
  ITGB8 (113418883): integrin beta-8 isoform X1 [K06591]
  ARHGEF12 (113421513): rho guanine nucleotide exchange factor 12 isoform X1 [K07532]
  113418546: GTPase KRas [K07827]
  KRAS (113419054): GTPase KRas isoform X1 [K07827]
  NRAS (113416978): GTPase NRas [K07828]
  RRAS2 (113412588): ras-related protein R-Ras2 [K07830]
  RRAS (113413422): Ras-related protein R-Ras2 [K07830]
  MRAS (113410775): ras-related protein M-Ras [K07831]
  RAC2 (113432756): ras-related C3 botulinum toxin substrate 2 [K07860]
  RAC3 (113412010): ras-related C3 botulinum toxin substrate 3 [K07861]
  EZR (113417063): ezrin [K08007]
  LPAR5 (113425776): lysophosphatidic acid receptor 5 [K08390]
  ARAF (113417793): serine/threonine-protein kinase A-Raf isoform X1 [K08845; EC 2.7.11.1]
  CXCL12 (113425201): C-X-C motif chemokine 12 [K10031]
  MYL2 (113424905): myosin regulatory light chain 2, ventricular/cardiac muscle isoform [K10351]
  MYH10 (113418218): myosin-10 isoform X1 [K10352]
  113421794: myosin-10-like isoform X1 [K10352]
  MYH11 (113422407): myosin-11 isoform X1 [K10352]
  MYH9 (113432768): myosin-9 isoform X1 [K10352]
  PPP1R12B (113420792): protein phosphatase 1 regulatory subunit 12B [K12329]
  ARHGEF1 (113421164): Rho guanine nucleotide exchange factor 1 [K12330]
  MYL5 (113415528): myosin light chain 5 [K12753]
  MYL7 (113414478): myosin regulatory light chain 2, atrial isoform [K12754]
  MYL9 (113421339): myosin regulatory light polypeptide 9 [K12755]
  MYL10 (113415093): myosin regulatory light chain 10 [K12756]
  113414819: myosin regulatory light chain 2, smooth muscle minor isoform isoform X1 [K12757]
  MYL11 (113421724): myosin regulatory light chain 2, skeletal muscle isoform [K12758]
  113426695: myosin regulatory light chain 2, skeletal muscle isoform-like isoform X1 [K12758]
  ARHGEF7 (113412942): Rho guanine nucleotide exchange factor 7 [K13710]
  IQGAP1 (113423314): ras GTPase-activating-like protein IQGAP1 [K16848]
  ACTR2 (113412695): actin-related protein 2 [K17260]
  113429015: actin-related protein 2-A-like [K17260]
  PDGFB (113432717): platelet-derived growth factor subunit B [K17386]
  ROCK2 (113416441): rho-associated protein kinase 2 [K17388; EC 2.7.11.39]
  PPP1R12C (113418524): protein phosphatase 1 regulatory subunit 12C [K17457]
  FGF1 (113423689): fibroblast growth factor 1 [K18496]
  FGF2 (113411891): fibroblast growth factor 2 [K18497]
  ACTR3 (113410725): actin-related protein 3 [K18584]
  ACTR3B (113419528): actin-related protein 3B isoform X1 [K18584]
  FGF23 (113418410): fibroblast growth factor 23 [K22428]
  FGF21 (113418621): fibroblast growth factor 21 [K22429]
  FGF19 (113410182): fibroblast growth factor 19 [K22603]
  WASL (113413045): neural Wiskott-Aldrich syndrome protein [K23612]
  RGCC (113423061): regulator of cell cycle RGCC [K26108]
  113416013: CYFIP-related Rac1 interactor [K27976]
  CYRIA (113416429): CYFIP-related Rac1 interactor [K27976]
